One subsystem of 2736605.3 (emmamglass/ProbioticsAndWomensHealth), a genome-scale metabolic model of Microbacterium tenebrionis: 73 reactions and 94 genes.
The model file names no subsystems; reactions are grouped by the subsystem or pathway that their identifiers have in BiGG, VMH, KEGG or MetaCyc, so a group may be only a fragment of its pathway.
The model names genes by KEGG entries, such as mim:AKG07_10350. These are probably homologs, not this organism's own genes.

reaction | equation | compartment | EC | gene rule | PMID
2'-Deoxyguanosine 5'-diphosphate:oxidized-thioredoxin | GDP + trdrd <-> dGDP + H2O + trdox | cytosol | 1.17.4.1 | mim:AKG07_10350 or moy:CVS54_02715 or pzi:CWO85_01355 | -
Dgmp Phosphotransferase | ATP + H+ + dGMP <-> ADP + dGDP | cytosol | 2.7.4.12, 2.7.4.8 | aac:Aaci_0066 or moy:CVS54_01866 | -
dATP:pyruvate O2-phosphotransferase | Phosphoenolpyruvate + H+ + dGDP <-> Pyruvate + dGTP | cytosol | 2.7.1.40 | mip:AXH82_14870 | -
GTP:pyruvate 2-O-phosphotransferase | GDP + Phosphoenolpyruvate + H+ <-> Pyruvate + GTP | cytosol | 2.7.1.40 | mip:AXH82_14870 | -
dATP:pyruvate 2-O-phosphotransferase | Phosphoenolpyruvate + H+ + dADP <-> dATP + Pyruvate | cytosol | 2.7.1.40 | mip:AXH82_14870 | -
Dadp Phosphotransferase | ATP + dADP <-> ADP + dATP | cytosol | 2.7.4.6 | micr:BMW26_10155 | -
2'-Deoxyguanosine 5'-triphosphate diphosphohydrolase | dGTP + H2O -> dGMP + PPi + 2 H+ | cytosol | 3.6.1.-, 3.6.1.19 | mim:AKG07_00610 or mip:AXH82_00635 or cst:CLOST_0588 | -
2'-Deoxyguanosine 5'-monophosphate phosphohydrolase | H2O + dGMP -> Deoxyguanosine + Phosphate | cytosol | 3.1.3.5 | bih:BIP78_1623 or mip:AXH82_10840 or arth:C3B78_08995 or mwa:E4K62_13865 or blm:BLLJ_1425 | -
dGTP triphosphohydrolase | H2O + dGTP <-> Triphosphate + Deoxyguanosine + H+ | cytosol | 3.1.5.1 | mip:AXH82_15900 | -
Dgdp Phosphotransferase | ATP + dGDP <-> ADP + dGTP | cytosol | 2.7.4.6 | micr:BMW26_10155 | -
2'-Deoxyadenosine 5'-diphosphate:oxidized-thioredoxin | ADP + trdrd <-> dADP + H2O + trdox | cytosol | 1.17.4.1 | mim:AKG07_10350 or moy:CVS54_02715 or pzi:CWO85_01355 | -
Atp:Damp Phosphotransferase | ATP + dAMP + H+ <-> ADP + dADP | cytosol | 2.7.4.11, 2.7.4.3 | mip:AXH82_02885 | -
XTP pyrophosphohydrolase | XTP + H2O -> XMP + PPi + 2 H+ | cytosol | 3.6.1.-, 3.6.1.19, 3.6.1.66 | mim:AKG07_00610 or mip:AXH82_00635 or cst:CLOST_0588 | -
IMP dehydrogenase | H2O + NAD + IMP <-> NADH + H+ + XMP | cytosol | 1.1.1.205 | mip:AXH82_10770 or mip:AXH82_10830 or cau:Caur_0616 or mim:AKG07_01720 or cfl:Cfla_2585 | -
Gmp Synthetase | ATP + NH3 + XMP -> PPi + AMP + 3 H+ + GMP | cytosol | 6.3.4.1, 6.3.5.2 | msed:E3O41_11020 or mix:AB663_000245 | -
Guanylate Kinase | ATP + H+ + GMP <-> ADP + GDP | cytosol | 2.7.4.8 | aac:Aaci_0066 or moy:CVS54_01866 | -
5'-AMP nucleotidase | H2O + GMP <-> Guanosine + Phosphate | cytosol | 3.1.3.5 | bih:BIP78_1623 or mip:AXH82_10840 or arth:C3B78_08995 or mwa:E4K62_13865 or blm:BLLJ_1425 | -
GMP synthase | H2O + ATP + L-Glutamine + XMP -> PPi + AMP + L-Glutamate + 3 H+ + GMP | cytosol | 6.3.5.2 | msed:E3O41_11020 or mix:AB663_000245 | -
Xanthosine 5'-Phosphate Phosphohydrolase | H2O + XMP -> Xanthosine + Phosphate | cytosol | 3.1.3.5 | bih:BIP78_1623 or mip:AXH82_10840 or arth:C3B78_08995 or mwa:E4K62_13865 or blm:BLLJ_1425 | -
GTP diphosphohydrolase (diphosphate-forming) | GTP + H2O -> GMP + PPi + 2 H+ | cytosol | 3.6.1.19, 3.6.1.8 | mim:AKG07_00610 or mip:AXH82_00635 or cst:CLOST_0588 | -
Adenylokinase | AMP + ATP + H+ <-> 2 ADP | cytosol | 2.7.4.3 | mip:AXH82_02885 | -
3.6.4.9-RXN | H2O + ATP -> ADP + Phosphate + H+ | cytosol | 3.6.1.15, 3.6.1.3, 3.6.1.5 | fpa:FPR_29780 or bcat:BBCT_1342 or dni:HX89_00265 or coh:EAV92_14570 or moy:CVS54_02266 or bri:FDF13_03760 or gps:C427_1952 or rub:GBA63_18945 or aaxa:NCTC10138_00241 or cpas:Clopa_3989 or mip:AXH82_13020 or blut:EW640_04325 or ccyn:CGC48_10385 or mana:MAMMFC1_02834 or msed:E3O41_02710 | -
Sulfate Adenylyltransferase | APS + PPi -> Sulfate + ATP | cytosol | 2.7.7.4 | bbt:BBta_6984 or cell:CBR65_02990 or bgz:XH91_06245 or rpd:RPD_1153 or cad:Curi_c25190 | -
Adenylylsulfate Kinase | ATP + APS <-> 3-phosphoadenylylsulfate + ADP + H+ | cytosol | 2.7.1.25 | bbt:BBta_6984 or bgz:XH91_06245 or rpd:RPD_1153 or cad:Curi_c25190 | -
Adenylate Cyclase, Nucleus | ATP -> cAMP + PPi + H+ | cytosol | 4.6.1.1 | ter:Tery_3412 or fri:FraEuI1c_6737 or lfs:HFV01_24045 or acr:Acry_3056 or mmic:RN08_1798 or aba:Acid345_2395 or emx:FKV68_21460 or smaz:LH19_08725 or bof:FQV39_14950 or msl:Msil_1887 or fre:Franean1_6440 | -
Adenosine 3',5'-Phosphate 5'-Nucleotidohydrolase, Nucleus | H2O + cAMP -> AMP + H+ | cytosol | 3.1.4.17, 3.1.4.53 | eio:H9L01_08020 or ldn:H9L06_05865 or fsy:FsymDg_3445 | -
Guanylate Cyclase, Nucleus | GTP -> cGMP + PPi + H+ | cytosol | 4.6.1.1, 4.6.1.2 | ter:Tery_3412 or fri:FraEuI1c_6737 or lfs:HFV01_24045 or acr:Acry_3056 or mmic:RN08_1798 or aba:Acid345_2395 or emx:FKV68_21460 or smaz:LH19_08725 or bof:FQV39_14950 or msl:Msil_1887 or fre:Franean1_6440 | -
Adp-Ribose Pyrophosphatase | ADPribose + H2O -> AMP + 2 H+ + ribose-5-phosphate | cytosol | 3.6.1.-, 3.6.1.13, 3.6.1.21 | sva:SVA_0783 or mta:Moth_1504 or ske:Sked_15030 or mfol:DXT68_10155 | -
Ureidoglycolase | Ureidoglycolate <-> Urea + Glyoxalate | cytosol | 4.3.2.3 | sphf:DM480_13550 or mip:AXH82_13415 | -
5'-Nucleotidase | H2O + AMP -> Adenosine + Phosphate | cytosol | 3.1.3.5 | bih:BIP78_1623 or mip:AXH82_10840 or arth:C3B78_08995 or mwa:E4K62_13865 or blm:BLLJ_1425 | -
Adenosine Deaminase | H2O + H+ + Adenosine <-> NH3 + Inosine | cytosol | 3.5.4.4 | mix:AB663_003199 | -
5'-AMP nucleotidase | H2O + IMP <-> Inosine + Phosphate | cytosol | 3.1.3.5, 3.1.3.99 | bih:BIP78_1623 or mip:AXH82_10840 or arth:C3B78_08995 or mwa:E4K62_13865 or blm:BLLJ_1425 | -
Purine Nucleoside Phosphorylase | Phosphate + Adenosine <-> Adenine + Ribose 1-phosphate | cytosol | 2.4.2.1 | mip:AXH82_00730 | -
Amp Phosphoribohydrolase | H2O + AMP <-> alpha-D-Ribose 5-phosphate + Adenine | cytosol | 3.2.2.4 | pdag:4362423_00878 | -
ADENPRIBOSYLTRAN-RXN | PRPP + Adenine -> PPi + AMP + H+ | cytosol | 2.4.2.7, 2.4.2.8 | mip:AXH82_08580 or mix:AB663_001364 or syf:Synpcc7942_2454 | -
Deoxyadenosine:orthophosphate ribosyltransferase | Adenine + deoxyribose-1-phosphate -> Phosphate + Deoxyadenosine | cytosol | 2.4.2.1 | mip:AXH82_00730 | -
Deoxyadenosine Aminohydrolase | H2O + H+ + Deoxyadenosine <-> Deoxyinosine + NH3 | cytosol | 3.5.4.4 | mix:AB663_003199 | -
Inosine:Phosphate Alpha-D-Ribosyltransferase | HYXN + Ribose 1-phosphate -> Phosphate + Inosine | cytosol | 2.4.2.1, 2.4.2.15 | mip:AXH82_00730 | -
Xanthosine:Orthophosphate Ribosyltransferase | XAN + Ribose 1-phosphate -> Phosphate + Xanthosine | cytosol | 2.4.2.-, 2.4.2.1 | mip:AXH82_00730 | -
Purine Nucleoside Phosphorylase | Guanine + Ribose 1-phosphate -> Phosphate + Guanosine | cytosol | 2.4.2.1, 2.4.2.15 | mip:AXH82_00730 | -
2'-Deoxyadenosine 5'-monophosphate phosphohydrolase | H2O + dAMP -> Deoxyadenosine + Phosphate | cytosol | 3.1.3.5 | bih:BIP78_1623 or mip:AXH82_10840 or arth:C3B78_08995 or mwa:E4K62_13865 or blm:BLLJ_1425 | -
5-carboxyamino-1-(5-phospho-D-ribosyl)imidazole carboxymutase | 5'-Phosphoribosyl-4-carboxy-5-aminoimidazole -> 5-phosphoribosyl-5-carboxyaminoimidazole + H+ | cytosol | 5.4.99.18 | moy:CVS54_02388 | -
Gtp Diphosphokinase | ATP + GTP <-> AMP + 2 H+ + Guanosine 5'-triphosphate,3'-diphosphate | cytosol | 2.7.6.5 | mfol:DXT68_01875 or mim:AKG07_04160 | -
Guanosine-5'-Triphosphate,3'-Diphosphate Pyrophosphatase | Guanosine 5'-triphosphate,3'-diphosphate + H2O -> Guanosine 3',5'-bis(diphosphate) + Phosphate + H+ | cytosol | 3.6.1.11, 3.6.1.40 | cig:E7741_11400 or mfol:DXT68_04305 | -
Guanosine-3',5'-bis(diphosphate) 3'-pyrophosphohydrolase | H2O + Guanosine 3',5'-bis(diphosphate) -> PPi + GDP | cytosol | 3.1.7.2 | mim:AKG07_04160 | -
Xmp:Pyrophosphate Phosphoribosyltransferase | XAN + PRPP -> PPi + H+ + XMP | cytosol | 2.4.2.22, 2.4.2.8 | pto:PTO0589 or mix:AB663_001364 | -
Diphosphate 5-Phospho-Alpha-D-Ribosyltransferase | Guanine + PRPP -> PPi + H+ + GMP | cytosol | 2.4.2.22, 2.4.2.7, 2.4.2.8 | pto:PTO0589 or mip:AXH82_08580 or mix:AB663_001364 or syf:Synpcc7942_2454 | -
ATP:IDP phosphotransferase | ATP + IDP <-> ADP + ITP | cytosol | 2.7.4.6 | micr:BMW26_10155 | -
Inosine 5'-triphosphate pyrophosphohydrolase | ITP + H2O -> IMP + PPi + 2 H+ | cytosol | 3.6.1.-, 3.6.1.19, 3.6.1.8 | mim:AKG07_00610 or mip:AXH82_00635 or cst:CLOST_0588 | -
ADENYLOSUCCINATE-SYNTHASE-RXN | GTP + L-Aspartate + IMP -> Adenylosuccinate + Phosphate + GDP + 2 H+ | cytosol | 6.3.4.4 | mip:AXH82_07395 | -
6-N-(1,2-dicarboxyethyl)AMP AMP-lyase | Adenylosuccinate <-> AMP + Fumarate | cytosol | 4.3.2.2 | moy:CVS54_03600 | -
6-N-(1,2-Dicarboxyethyl)Amp Amp-Lyase | SAICAR <-> Fumarate + AICAR | cytosol | 4.3.2.2 | moy:CVS54_03600 | -
10-Formyltetrahydrofolate:5'-phosphoribosyl-5-amino-4- | 10-Formyltetrahydrofolate + AICAR <-> FAICAR + Tetrahydrofolate | cytosol | 2.1.2.3 | mix:AB663_001670 | -
Phosphoribosylglycinamide Formyltransferase | 10-Formyltetrahydrofolate + GAR <-> H+ + Tetrahydrofolate + N-Formyl-GAR | cytosol | 2.1.2.2 | mip:AXH82_11005 | -
Phosphoribosylformylglycinamidine Synthase | H2O + ATP + L-Glutamine + N-Formyl-GAR -> ADP + Phosphate + L-Glutamate + H+ + 5'-Phosphoribosylformylglycinamidine | cytosol | 6.3.5.3 | taci:TDSAC_1210 | -
Phosphoribosylformylglycinamidine Cyclo-Ligase | 5'-Phosphoribosylformylglycinamidine + ATP <-> AIR + ADP + Phosphate + H+ | cytosol | 6.3.3.1 | clt:CM240_2724 or mim:AKG07_15020 | -
5-Amino-1-(5-Phospho-D-Ribosyl)Imidazole:Carbon-Dioxide Ligase (Adp-Forming) | ATP + H2CO3 + AIR -> 5-phosphoribosyl-5-carboxyaminoimidazole + ADP + Phosphate + 2 H+ | cytosol | 6.3.4.18 | mix:AB663_001998 | -
IMP 1,2-hydrolase (decyclizing) | FAICAR -> H2O + IMP | cytosol | 2.1.2.3, 3.5.4.10 | mix:AB663_001670 | -
ATP:ADP phosphatransferase | -> | several | - | micr:BMW26_10155 | - Closed in the default model.
Gdp Phosphotransferase | ATP + GDP <-> ADP + GTP | cytosol | 2.7.4.6 | micr:BMW26_10155 | -
Atp:Didp Phosphotransferase | dIDP + ATP <-> dITP + ADP | cytosol | 2.7.4.6 | micr:BMW26_10155 | -
2'-Deoxyinosine-5'-triphosphate pyrophosphohydrolase | dITP + H2O -> dIMP + PPi + 2 H+ | cytosol | 3.6.1.-, 3.6.1.19 | mim:AKG07_00610 or mip:AXH82_00635 or cst:CLOST_0588 | -
1-(5'-Phosphoribosyl)-5-Amino-4-Imidazolecarboxamide:Pyrophosphate Phosphoribosyltransferase | 5-Amino-4-imidazolecarboxyamide + PRPP -> AICAR + PPi + H+ | cytosol | 2.4.2.7 | mip:AXH82_08580 or syf:Synpcc7942_2454 | -
Phosphoribosylaminoimidazole-Succinocarboxamide Synthetase | ATP + L-Aspartate + 5'-Phosphoribosyl-4-carboxy-5-aminoimidazole -> SAICAR + ADP + Phosphate + 2 H+ | cytosol | 6.3.2.6 | mik:FOE78_19025 or lxx:Lxx22800 or pra:PALO_01055 | -
APS:ATP adenylyltransferase | ATP + APS -> AppppA + Sulfate + H+ | cytosol | 2.7.7.53 | mste:MSTE_01750 or suli:C1J05_04215 or moy:CVS54_01822 | -
P1,P4-Bis(5'-Adenosyl)-Tetraphosphate Adenylohydrolase | H2O + AppppA <-> ATP + AMP + H+ | cytosol | 3.6.1.17, 3.6.1.61 | bts:Btus_1250 | -
ADP:ATP adenylyltransferase | ATP + ADP -> Phosphate + H+ + AppppA | cytosol | 2.7.7.53 | mste:MSTE_01750 or suli:C1J05_04215 or moy:CVS54_01822 | -
Hypoxanthine Phosphoribosyltransferase | HYXN + PRPP -> PPi + H+ + IMP | cytosol | 2.4.2.8 | mix:AB663_001364 | -
Glutamine Ribosylpyrophosphate 5-Phosphate Amidotransferase | H2O + L-Glutamine + PRPP -> 5-Phosphoribosylamine + PPi + L-Glutamate + H+ | cytosol | 2.4.2.14 | mix:AB663_001215 | -
Phosphoribosylglycinamide Synthetase | ATP + Glycine + 5-Phosphoribosylamine -> ADP + Phosphate + H+ + GAR | cytosol | 6.3.4.13 | moy:CVS54_00525 | -
Deoxyguanosine:orthophosphate ribosyltransferase | Guanine + deoxyribose-1-phosphate -> Phosphate + Deoxyguanosine | cytosol | 2.4.2.1, 2.4.2.4 | mip:AXH82_00730 | -
Deoxyinosine:orthophosphate ribosyltransferase | HYXN + deoxyribose-1-phosphate -> Phosphate + Deoxyinosine | cytosol | 2.4.2.1, 2.4.2.4 | mip:AXH82_00730 | -
Urate,Nadh:Oxygen Oxidoreductase (5-Hydroxyisourate Forming) | Urate + NADH + O2 + H+ -> 5-Hydroxyisourate + H2O + NAD | cytosol | 1.14.13.113 | kgy:EHF36_08190 | -

Subsystem: Purine metabolism